Urea cycle in Mucor lusitanicus CBS 277.49

Class: Nitrogen metabolism. Proteins placed by automatic annotation (unreviewed entries).

Sub-pathway: L-ornithine and urea from L-arginine
Step 1 of 1: arginase (EC 3.5.3.1). Genes: MUCCIDRAFT_155588 (A0A168M4F6)
  L-arginine + H2O = urea + L-ornithine [RHEA:20569]
